Organism: Trifolium pratense
Source: MapMan bin assignment (PLAZA 5.0)

Membrane-associated (4):
TPR.G29556, TPR.G3806, TPR.G14311, TPR.G39920

Subgroup 2 (2):
TPR.G7643, TPR.G37091

MapMan bin: Nucleotide metabolism > purines > GMP biosynthesis > AMP deaminase activities
Identifier: 6.1.2.1
Parent bin: Nucleotide metabolism > purines > GMP biosynthesis
Child terms with annotated genes: Nucleotide metabolism > purines > GMP biosynthesis > AMP deaminase activities > membrane-associated AMP deaminase (FAC1) (4); Nucleotide metabolism > purines > GMP biosynthesis > AMP deaminase activities > N6-methylated-AMP deaminase (MAPDA/ADAL) (2)
